Xenorhabdus nematophila SII

Carbohydrate-active enzymes of this genome, by CAZy family (locus or protein name [GenBank protein]).
Taxonomy ID: 628
Lineage: cellular organisms; Bacteria; Pseudomonadati; Pseudomonadota; Gammaproteobacteria; Enterobacterales; Morganellaceae; Xenorhabdus
Glycoside Hydrolases (GH) in 21 proteins; GlycosylTransferases (GT) in 42 proteins; Carbohydrate Esterases (CE) in 3 proteins; Auxiliary Activitys (AA) in 1 proteins; Carbohydrate-Binding Modules (CBM) in 5 proteins

GH3 (1): H8F46_05140 (NagZ) [QNJ37582.1]
GH13 (1): H8F46_15505 (TreC) [QNJ36106.1]
GH18 (1): H8F46_05805 [QNJ37693.1]
GH19 (1): H8F46_01690 [QNJ37012.1]
GH20 (1): H8F46_03365 [QNJ37288.1]
GH23 (4): H8F46_02255 (MltF) [QNJ37099.1]; H8F46_12445 (SltY) [QNJ35589.1]; H8F46_08245 [QNJ38092.1]; H8F46_01170 (MltC) [QNJ36927.1]
GH23+CBM50+CBM50 (1): H8F46_00070 (MltD) [QNJ36752.1]
GH73 (2): H8F46_02495 [QNJ37142.1]; H8F46_09305 (FlgJ) [QNJ35052.1]
GH77 (1): H8F46_16750 (MalQ) [QNJ36313.1]
GH102 (1): H8F46_17860 (MltA) [QNJ36502.1]
GH103 (1): H8F46_07110 [QNJ37903.1]
GH108 (1): H8F46_08930 [QNJ38200.1]
GH135 (1): H8F46_15110 (AtpI) [QNJ36036.1]
GHnc (1): H8F46_05105 (MltG) [QNJ37576.1]
GT1 (1): H8F46_02705 [QNJ37179.1]
GT2 (6): H8F46_10485 (fragment) [QNJ35259.1]; H8F46_10495 (fragment) [QNJ35261.1]; H8F46_08185 (ArnC) [QNJ38082.1]; H8F46_04625 [QNJ37492.1]; H8F46_14475 [QNJ35929.1]; H8F46_10490 (fragment) [QNJ35260.1]
GT4 (12): H8F46_14685 [QNJ35964.1]; H8F46_14690 (fragment) [QNJ35965.1]; H8F46_14490 [QNJ35932.1]; H8F46_14495 [QNJ35933.1]; H8F46_14695 (fragment) [QNJ35966.1]; H8F46_14440 [QNJ35923.1]; H8F46_14720 [QNJ35971.1]; H8F46_14455 [QNJ35925.1]; H8F46_14700 (fragment) [QNJ35967.1]; H8F46_10125 [QNJ35204.1]; H8F46_14675 [QNJ35962.1]; H8F46_14450 [QNJ35924.1]
GT9 (3): H8F46_14520 (RfaF) [QNJ35937.1]; H8F46_14515 (RfaC) [QNJ35936.1]; H8F46_14485 (RfaQ) [QNJ35931.1]
GT19 (1): H8F46_18065 (LpxB) [QNJ36539.1]
GT25 (1): H8F46_10140 [QNJ35205.1]
GT26 (1): H8F46_13600 (RffM) [QNJ35783.1]
GT28 (1): H8F46_10770 (MurG) [QNJ35312.1]
GT30 (1): H8F46_14480 (WaaA) [QNJ35930.1]
GT35 (1): H8F46_16755 (MalP) [QNJ36314.1]
GT51 (4): H8F46_14945 (MrcA) [QNJ36009.1]; H8F46_11535 (MrcB) [QNJ35439.1]; H8F46_17250 (MtgA) [QNJ36402.1]; H8F46_02370 (PbpC) [QNJ37120.1]
GT56 (1): H8F46_13610 [QNJ35785.1]
GT81 (1): H8F46_07085 [QNJ37898.1]
GT83 (1): H8F46_08170 (ArnT) [QNJ38079.1]
GT119 (2): H8F46_03185 (MrdB) [QNJ37262.1]; H8F46_10775 (FtsW) [QNJ35313.1]
GT120 (1): H8F46_13605 (WzyE) [QNJ35784.1]
GT121 (1): H8F46_14460 (RfaL) [QNJ35926.1]
GT132 (1): H8F46_14730 [QNJ35972.1]
GTnc (2): H8F46_14445 [QNJ38423.1]; H8F46_03380 [QNJ37290.1]
CE4+GH153 (1): H8F46_04620 (PgaB) [QNJ37491.1]
CE9 (1): H8F46_03320 (NagA) [QNJ37280.1]
CE11 (1): H8F46_10740 (LpxC) [QNJ35306.1]
AA10 (1): H8F46_00235 [QNJ36776.1]
CBM5+GH18 (1): H8F46_05790 [QNJ37690.1]
CBM48+GH13 (1): H8F46_03560 (PulA) [QNJ37318.1]
CBM50 (2): H8F46_07235 (MepM) [QNJ37925.1]; H8F46_18730 (NlpD) [QNJ36651.1]